Organism: Acetobacter ascendens. Proteins placed by automatic annotation (unreviewed entries).

Sub-pathway: lipid IV(A) from (3R)-3-hydroxytetradecanoyl-[acyl-carrier-protein] and UDP-N-acetyl-alpha-D-glucosamine
Step 2 of 6: UDP-3-O-acyl-N-acetylglucosamine deacetylase (EC 3.5.1.108). Genes: lpxC (A4S02_07665, A0A1D8QWE9)
  a UDP-3-O-[(3R)-3-hydroxyacyl]-N-acetyl-alpha-D-glucosamine + H2O = a UDP-3-O-[(3R)-3-hydroxyacyl]-alpha-D-glucosamine + acetate [RHEA:67816]
Step 6 of 6: tetraacyldisaccharide 4'-kinase (EC 2.7.1.130). Genes: lpxK (A4S02_03795, A0A1D8QUQ1)
  a lipid A disaccharide + ATP = a lipid IVA + ADP + H(+) [RHEA:67840]

Pathway: lipid IV(A) biosynthesis (glycolipid biosynthesis) in Acetobacter ascendens.
